RNA processing > RNA surveillance > mRNA deadenylation-dependent decay > mRNA deadenylation > CCR4-NOT complex > component NOT3/5
Schrenkiella parvula, MapMan bin assignment (PLAZA 5.0)

Identifier: 16.4.2.1.2.5
Parent bin: RNA processing > RNA surveillance > mRNA deadenylation-dependent decay > mRNA deadenylation > CCR4-NOT complex

Genes assigned to this bin (1):
- Sp6g26090
